Peptide metabolism in Lactobacillus vaccinostercus DSM 20634
Subsystem of AGORA2 Lactobacillus vaccinostercus DSM 20634, a genome-scale metabolic model of Lactobacillus vaccinostercus DSM 20634, version 2.01. It holds 18 reactions and 3 genes.
Reactions are grouped by the subsystem they have in other AGORA2 strains.

reaction | equation | compartment | EC | gene rule | PMID
Hydrolysis of L-alanyl-L-aspartate | L-alanyl-L-aspartate + H2O ⇌ L-alanine + L-aspartate | cytoplasm | 3.4.11.23 | FC26_RS05360 or FC26_RS07205 or FC26_RS01805 | -
Hydrolysis of L-alanyl-L-glutamine | L-alanyl-L-glutamine + H2O ⇌ L-alanine + L-glutamine | cytoplasm | 3.4.11.23 | FC26_RS05360 or FC26_RS07205 or FC26_RS01805 | -
Hydrolysis of L-alanyl-L-glutamate | L-alanyl-L-glutamate + H2O ⇌ L-alanine + L-glutamate | cytoplasm | 3.4.11.23 | FC26_RS07205 or FC26_RS05360 or FC26_RS01805 | -
Hydrolysis of L-alanylglycine | L-alanylglycine + H2O ⇌ L-alanine + Glycine | cytoplasm | 3.4.11.23 | FC26_RS07205 or FC26_RS05360 or FC26_RS01805 | -
Hydrolysis of L-alanyl-L-histidine | L-alanyl-L-histidine + H2O ⇌ L-alanine + L-histidine | cytoplasm | 3.4.11.23 | FC26_RS05360 or FC26_RS07205 or FC26_RS01805 | -
Hydrolysis of L-alanyl-L-leucine | L-alanyl-L-leucine + H2O ⇌ L-alanine + L-leucine | cytoplasm | 3.4.11.23 | FC26_RS07205 or FC26_RS05360 or FC26_RS01805 | -
Hydrolysis of L-alanyl-L-threonine | L-alanyl-L-threonine + H2O ⇌ L-alanine + L-threonine | cytoplasm | 3.4.11.23 | FC26_RS05360 or FC26_RS07205 or FC26_RS01805 | -
Hydrolysis of L-methionyl-L-alanine | H2O + L-methionyl-L-alanine ⇌ L-alanine + L-methionine | cytoplasm | 3.4.11.23 | FC26_RS05360 or FC26_RS07205 or FC26_RS01805 | -
Hydrolysis of Glycyl-L-methionine | Glycyl-L-methionine + H2O ⇌ Glycine + L-methionine | cytoplasm | 3.4.11.23 | FC26_RS05360 or FC26_RS07205 or FC26_RS01805 | -
Hydrolysis of Glycyl-L-asparagine | Glycyl-L-asparagine + H2O ⇌ L-asparagine + Glycine | cytoplasm | 3.4.11.23 | FC26_RS05360 or FC26_RS07205 or FC26_RS01805 | -
Hydrolysis of Glycyl-L-aspartate | Glycyl-L-aspartate + H2O ⇌ L-aspartate + Glycine | cytoplasm | 3.4.11.23 | FC26_RS07205 or FC26_RS05360 or FC26_RS01805 | -
Hydrolysis of Glycyl-L-glutamine | Glycyl-L-glutamine + H2O ⇌ L-glutamine + Glycine | cytoplasm | 3.4.11.23 | FC26_RS07205 or FC26_RS05360 or FC26_RS01805 | -
Hydrolysis of Glycyl-L-glutamate | Glycyl-L-glutamate + H2O ⇌ L-glutamate + Glycine | cytoplasm | 3.4.11.23 | FC26_RS05360 or FC26_RS07205 or FC26_RS01805 | -
Hydrolysis of Glycylleucine | Glycylleucine + H2O ⇌ Glycine + L-leucine | cytoplasm | 3.4.11.2 | FC26_RS07205 or FC26_RS05360 or FC26_RS01805 | -
Hydrolysis of Glycylphenylalanine | Glycylphenylalanine + H2O ⇌ Glycine + L-phenylalanine | cytoplasm | 3.4.11.2 | FC26_RS05360 or FC26_RS07205 or FC26_RS01805 | -
Hydrolysis of Prolylglycine | Glycylproline + H2O ⇌ Glycine + L-proline | cytoplasm | 3.4.13.18 | FC26_RS07205 or FC26_RS05360 or FC26_RS01805 | -
Hydrolysis of Glycyl-L-tyrosine | Glycyl-L-tyrosine + H2O ⇌ Glycine + L-tyrosine | cytoplasm | 3.4.11.23 | FC26_RS05360 or FC26_RS07205 or FC26_RS01805 | -
Gly-Cys aminopeptidase | Gly-Cys + H2O → L-cysteine + Glycine | cytoplasm | - | FC26_RS07205 or FC26_RS05360 or FC26_RS01805 | -